putrescine biosynthesis II in Ascophyllum nodosum
Subsystem of 16bestgem Ascophyllum nodosum MALE, a genome-scale metabolic model of Ascophyllum nodosum. It holds 3 reactions and 3 genes.

reaction | equation | compartment | EC | gene rule | PMID
L-Arginine carboxy-lyase | L-arginine + H+ → agmatine + CO2 | cytosol | - | A_nodosum_M_contig2311_4_1 | -
Agmatine iminohydrolase | H2O + agmatine → ammonium + N-carbamoylputrescine | cytosol | - | A_nodosum_M_contig548_19_2 | -
N-Carbamoylputrescine amidohydrolase | 2 H+ + N-carbamoylputrescine + H2O → putrescine + CO2 + ammonium | cytosol | - | A_nodosum_M_contig758_17_1 | -

Genes: A_nodosum_M_contig548_19_2, A_nodosum_M_contig2311_4_1, A_nodosum_M_contig758_17_1